A KEGG organism pathway
Organism: Staphylococcus hsinchuensis (Prokaryotes > Bacteria > Bacilli > Staphylococcus)
Genes are placed on KEGG's reference pathway by orthology. The organism may not use every step.
Only part of this genome's gene assignments is listed here.

## Reaction sequence 1 (genes listed for only part of it)
(1) GTP => 2,5-Diamino-6-(5-phospho-D-ribosylamino)pyrimidin-4(3H)-one. GTP + 4 H2O <=> Formate + 2,5-Diamino-6-(5-phospho-D-ribosylamino)pyrimidin-4(3H)-one + 2 Orthophosphate (R00425, EC 3.5.4.25). Catalysed by 3,4-dihydroxy 2-butanone 4-phosphate synthase / GTP cyclohydrolase II: ribB (QQM35_09955).
(2) 2,5-Diamino-6-(5-phospho-D-ribosylamino)pyrimidin-4(3H)-one => 5-Amino-6-(5'-phosphoribosylamino)uracil. 2,5-Diamino-6-(5-phospho-D-ribosylamino)pyrimidin-4(3H)-one + H2O <=> 5-Amino-6-(5'-phosphoribosylamino)uracil + Ammonia (R03459, EC 3.5.4.26). Catalysed by diaminohydroxyphosphoribosylaminopyrimidine deaminase / 5-amino-6-(5-phosphoribosylamino)uracil reductase: ribD (QQM35_09965).
(3) 5-Amino-6-(5'-phosphoribosylamino)uracil => 5-Amino-6-(5'-phospho-D-ribitylamino)uracil. 5-Amino-6-(5'-phospho-D-ribitylamino)uracil + NADP+ <=> 5-Amino-6-(5'-phosphoribosylamino)uracil + NADPH + H+ (R03458, EC 1.1.1.193). Catalysed by diaminohydroxyphosphoribosylaminopyrimidine deaminase / 5-amino-6-(5-phosphoribosylamino)uracil reductase: ribD.
(4) 5-Amino-6-(5'-phospho-D-ribitylamino)uracil => 5-Amino-6-(1-D-ribitylamino)uracil. Reaction R07280.
(5) New starting compound: D-Ribulose 5-phosphate => L-3,4-Dihydroxybutan-2-one 4-phosphate. D-Ribulose 5-phosphate <=> L-3,4-Dihydroxybutan-2-one 4-phosphate + Formate (R07281, EC 4.1.99.12). Catalysed by 3,4-dihydroxy 2-butanone 4-phosphate synthase / GTP cyclohydrolase II: ribB.
(6) 5-Amino-6-(1-D-ribitylamino)uracil + L-3,4-Dihydroxybutan-2-one 4-phosphate => 6,7-Dimethyl-8-(D-ribityl)lumazine. 5-Amino-6-(1-D-ribitylamino)uracil + L-3,4-Dihydroxybutan-2-one 4-phosphate <=> 6,7-Dimethyl-8-(D-ribityl)lumazine + 2 H2O + Orthophosphate (R04457, EC 2.5.1.78). Catalysed by 6,7-dimethyl-8-ribityllumazine synthase: ribE (QQM35_09950).
(7) 6,7-Dimethyl-8-(D-ribityl)lumazine => Riboflavin. 2 6,7-Dimethyl-8-(D-ribityl)lumazine <=> Riboflavin + 5-Amino-6-(1-D-ribitylamino)uracil (R00066, EC 2.5.1.9). Catalysed by riboflavin synthase: ribE (QQM35_09960).
(8) Riboflavin => FMN. Reaction R00549.
(9) FMN => FAD. Reaction R00161.

## Further reactions
  Prenol => Dimethylallyl phosphate. Prenol + ATP <=> Dimethylallyl phosphate + ADP (R12897, EC 2.7.1.-). Catalysed by hydroxyethylthiazole kinase: thiM (QQM35_00145).

The pathway described above: Riboflavin metabolism - Staphylococcus hsinchuensis
KEGG pathway shsi00740
Class: Metabolism > Metabolism of cofactors and vitamins

## Modules complete in this genome
  Riboflavin biosynthesis, plants and bacteria, GTP => riboflavin/FMN/FAD (M00125)
